Pathway: Amino sugar and nucleotide sugar metabolism - Galeopterus variegatus (Sunda flying lemur)
KEGG pathway gvr00520
Organism: Galeopterus variegatus (Sunda flying lemur) (Eukaryotes > Animals > Mammals > Dermoptera)
Derived from the reference map by orthology, which does not show that the pathway is active here.
Class: Metabolism > Glycan biosynthesis and metabolism

UDP-GlcNAc biosynthesis, eukaryotes, Fru-6P => UDP-GlcNAc (module M00892, complete in this genome)
1. D-Fructose 6-phosphate => D-Glucosamine 6-phosphate. L-Glutamine + D-Fructose 6-phosphate <=> L-Glutamate + D-Glucosamine 6-phosphate (R00768, EC 2.6.1.16). Catalysed by glutamine---fructose-6-phosphate transaminase (isomerizing): GFPT1 (103605737), 103606633.
2. D-Glucosamine 6-phosphate => N-Acetyl-D-glucosamine 6-phosphate. Acetyl-CoA + D-Glucosamine 6-phosphate <=> CoA + N-Acetyl-D-glucosamine 6-phosphate (R02058, EC 2.3.1.4). Catalysed by glucosamine-phosphate N-acetyltransferase: GNPNAT1 (103585852).
3. N-Acetyl-D-glucosamine 6-phosphate <=> N-Acetyl-alpha-D-glucosamine 1-phosphate (R08193, EC 5.4.2.3). Catalysed by phosphoacetylglucosamine mutase: PGM3 (103592699).
4. N-Acetyl-alpha-D-glucosamine 1-phosphate => UDP-N-acetyl-alpha-D-glucosamine. UTP + N-Acetyl-alpha-D-glucosamine 1-phosphate <=> Diphosphate + UDP-N-acetyl-alpha-D-glucosamine (R00416, EC 2.7.7.23). Catalysed by UDP-N-acetylglucosamine/UDP-N-acetylgalactosamine diphosphorylase: UAP1L1 (103593498), UAP1 (103607158).

UDP-Glc biosynthesis, Glc => UDP-Glc (module M00549, complete in this genome)
1. alpha-D-Glucose => alpha-D-Glucose 6-phosphate. ATP + alpha-D-Glucose <=> ADP + alpha-D-Glucose 6-phosphate (R01786, EC 2.7.1.1, 2.7.1.2). Catalysed by hexokinase: HK3 (103593106), HK1 (103603194), HKDC1 (103603195), HK2 (103606289); glucokinase: GCK (103592964).
2. alpha-D-Glucose 6-phosphate <=> D-Glucose 1-phosphate. D-Glucose 1-phosphate <=> alpha-D-Glucose 6-phosphate (R00959, EC 5.4.2.2). Catalysed by phosphoglucomutase: 103591934; phosphoglucomutase / phosphopentomutase: PGM2 (103601930).
3. D-Glucose 1-phosphate <=> UDP-glucose. UTP + D-Glucose 1-phosphate <=> Diphosphate + UDP-glucose (R00289, EC 2.7.7.9). Catalysed by UTP--glucose-1-phosphate uridylyltransferase: UGP2 (103610180).

GDP-Man biosynthesis, Man => GDP-Man (module M01015, complete in this genome)
1. D-Mannose => D-Mannose 6-phosphate. ATP + D-Mannose <=> ADP + D-Mannose 6-phosphate (R01326, EC 2.7.1.1). Catalysed by hexokinase: HK3, HK1, HKDC1, HK2.
2. D-Mannose 6-phosphate <=> D-Mannose 1-phosphate (R01818, EC 5.4.2.8). Catalysed by phosphomannomutase: PMM2 (103583909).
3. D-Mannose 1-phosphate <=> GDP-mannose. GTP + D-Mannose 1-phosphate <=> Diphosphate + GDP-mannose (R00885, EC 2.7.7.13). Catalysed by mannose-1-phosphate guanylyltransferase: GMPPB (103589549), GMPPA (103596774).

UDP-Gal biosynthesis, Gal => UDP-Gal (module M00554, complete in this genome)
1. alpha-D-Galactose => alpha-D-Galactose 1-phosphate. ATP + alpha-D-Galactose <=> ADP + alpha-D-Galactose 1-phosphate (R01092, EC 2.7.1.6). Catalysed by galactokinase: GALK1 (103585183).
2. alpha-D-Galactose 1-phosphate <=> UDP-alpha-D-galactose. UDP-glucose + alpha-D-Galactose 1-phosphate <=> D-Glucose 1-phosphate + UDP-alpha-D-galactose (R00955, EC 2.7.7.12). Catalysed by UDPglucose--hexose-1-phosphate uridylyltransferase: GALT (103605690).

GDP-L-Fuc biosynthesis, L-Fuc => GDP-L-Fuc (module M01001, complete in this genome)
1. L-Fucose => L-Fucose 1-phosphate. ATP + L-Fucose <=> ADP + L-Fucose 1-phosphate (R03161, EC 2.7.1.52). Catalysed by fucokinase: FCSK (103598318).
2. L-Fucose 1-phosphate <=> GDP-L-fucose. GTP + L-Fucose 1-phosphate <=> Diphosphate + GDP-L-fucose (R01951, EC 2.7.7.30). Catalysed by fucose-1-phosphate guanylyltransferase: FPGT (103606710).

UDP-Xyl/L-Ara biosynthesis, UDP-Glc => UDP-Xyl => UDP-L-Ala (module M00997, partly present)
1. UDP-glucose => UDP-glucuronate. UDP-glucose + H2O + 2 NAD+ <=> UDP-glucuronate + 2 NADH + 2 H+ (R00286, EC 1.1.1.22). Catalysed by UDPglucose 6-dehydrogenase: UGDH (103598069).
2. UDP-glucuronate => UDP-D-xylose. UDP-glucuronate <=> UDP-D-xylose + CO2 (R01384, EC 4.1.1.35). Catalysed by UDP-glucuronate decarboxylase: UXS1 (103608135).
3. UDP-D-xylose <=> UDP-L-arabinose. Reaction R01473. No gene is listed for this step.

Further reactions
- N-Acetyl-alpha-D-galactosamine 1-phosphate <=> UDP-N-acetyl-D-galactosamine. UTP + N-Acetyl-alpha-D-galactosamine 1-phosphate <=> Diphosphate + UDP-N-acetyl-D-galactosamine (R10183, EC 2.7.7.83). Catalysed by UDP-N-acetylglucosamine/UDP-N-acetylgalactosamine diphosphorylase: UAP1L1, UAP1.
- N-Acetyl-D-glucosamine => N-Acetyl-D-glucosamine 6-phosphate. ATP + N-Acetyl-D-glucosamine <=> ADP + N-Acetyl-D-glucosamine 6-phosphate (R01201, EC 2.7.1.59). Catalysed by N-acetylglucosamine kinase: NAGK (103595690).
- D-Fructose 6-phosphate <=> D-Mannose 6-phosphate. D-Mannose 6-phosphate <=> D-Fructose 6-phosphate (R00772, EC 5.3.1.8). Catalysed by mannose-6-phosphate isomerase: MPI (103603974).
- UDP-glucose <=> UDP-alpha-D-galactose (R00291, EC 5.1.3.2). Catalysed by UDP-glucose 4-epimerase: GALE (103590699).
- D-Glucosamine 6-phosphate => D-Fructose 6-phosphate. D-Glucosamine 6-phosphate + H2O <=> D-Fructose 6-phosphate + Ammonia (R00765, EC 3.5.99.6). Catalysed by glucosamine-6-phosphate deaminase: 103603392, GNPDA1 (103609435).
- Chitin => N-Acetyl-D-glucosamine. Chitin + H2O <=> N-Acetyl-D-glucosamine + Chitin (R01206, EC 3.2.1.14). Catalysed by chitinase: 103589972, 103589980, CHIT1 (103594419).
- N-Acetyl-D-glucosamine <=> N-Acetyl-D-mannosamine (R01207, EC 5.1.3.8). Catalysed by N-acylglucosamine 2-epimerase: RENBP (103595091).
- N-Acetyl-D-mannosamine => N-Acetyl-D-mannosamine 6-phosphate. ATP + N-Acetyl-D-mannosamine <=> ADP + N-Acetyl-D-mannosamine 6-phosphate (R02705, EC 2.7.1.60). Catalysed by bifunctional UDP-N-acetylglucosamine 2-epimerase / N-acetylmannosamine kinase: GNE (103594820).
- N-Acetyl-D-glucosamine 6-phosphate => D-Glucosamine 6-phosphate. N-Acetyl-D-glucosamine 6-phosphate + H2O <=> D-Glucosamine 6-phosphate + Acetate (R02059, EC 3.5.1.25). Catalysed by N-acetylglucosamine-6-phosphate deacetylase: AMDHD2 (103585374).
- D-Glucosamine => D-Glucosamine 6-phosphate. ATP + D-Glucosamine <=> ADP + D-Glucosamine 6-phosphate (R01961, EC 2.7.1.1). Catalysed by hexokinase: HK3, HK1, HKDC1, HK2.
- Chitin => Chitobiose. Chitin + H2O <=> Chitobiose + Chitin (R02334, EC 3.2.1.14). Catalysed by chitinase: 103589972, 103589980, CHIT1.
- Chitobiose => N-Acetyl-D-glucosamine. Chitobiose + H2O <=> 2 N-Acetyl-D-glucosamine (R00022, EC 3.2.1.52). Catalysed by hexosaminidase: HEXB (103601629), HEXA (103610880).
- alpha-D-Glucose 6-phosphate <=> beta-D-Fructose 6-phosphate (R02740, EC 5.3.1.9). Catalysed by glucose-6-phosphate isomerase: GPI (103592105).
- alpha-D-Glucose 6-phosphate <=> D-Fructose 6-phosphate (R13199, EC 5.3.1.9). Catalysed by glucose-6-phosphate isomerase: GPI.
- D-Fructose => D-Fructose 6-phosphate. ATP + D-Fructose <=> ADP + D-Fructose 6-phosphate (R00760, EC 2.7.1.1). Catalysed by hexokinase: HK3, HK1, HKDC1, HK2.
- N-Acetyl-D-galactosamine => N-Acetyl-alpha-D-galactosamine 1-phosphate. N-Acetyl-D-galactosamine + ATP <=> N-Acetyl-alpha-D-galactosamine 1-phosphate + ADP (R08967, EC 2.7.1.157). Catalysed by N-acetylgalactosamine kinase: GALK2 (103588671).

Compounds on the reference map, across all species
UDP-glucose; D-Glucose; UDP-N-acetyl-alpha-D-glucosamine; UDP-alpha-D-galactose; D-Fructose 6-phosphate; D-Fructose; GDP-mannose; D-Glucose 1-phosphate; N-Acetyl-D-glucosamine; D-Mannose; UDP-glucuronate; D-Xylose; UDP-D-xylose; D-Glucuronate; UDP-N-acetyl-D-galactosamine; D-Arabinose; L-Arabinose; alpha-D-Glucose; D-Mannose 6-phosphate; GDP-L-fucose; D-Glucosamine; D-Galacturonate; D-Glucosamine 6-phosphate; N-Acetyl-D-glucosamine 6-phosphate; GDP-glucose; alpha-D-Galactose 1-phosphate; Chitin; ADP-glucose; CDP-glucose; UDP-D-galacturonate; D-Mannose 1-phosphate; N-Acetyl-D-mannosamine; alpha-D-Glucose 6-phosphate; Pectin; Chitosan; dTDP-glucose; UDP-L-arabinose; GDP-D-mannuronate; alpha-D-Galactose; L-Fucose; UDP-N-acetylmuramate; N-Acetyl-D-galactosamine; UDP-N-acetyl-D-mannosamine; UDP-apiose; Chitobiose; D-Galactosamine; GDP-L-galactose; 1,4-beta-D-Xylan; Arabinan; N-Acetylmuramate; L-Fucose 1-phosphate; UDP-alpha-D-galactofuranose; alpha-D-Xylose 1-phosphate; beta-L-Arabinose 1-phosphate; 1-Phospho-alpha-D-galacturonate; N-Acetyl-D-mannosamine 6-phosphate; N-Acetyl-alpha-D-glucosamine 1-phosphate; UDP-N-acetyl-3-(1-carboxyvinyl)-D-glucosamine; D-Glucuronate 1-phosphate; D-Glucosaminide; alpha-D-Glucosamine 1-phosphate; N-Acetyl-D-galactosamine 6-phosphate; D-Galactosamine 6-phosphate; UDP-6-sulfoquinovose; GDP-L-gulose; alpha-D-Arabinopyranose 1-phosphate; N-Acetylmuramic acid 6-phosphate; GDP-D-arabinopyranose; N-Acetyl-alpha-D-galactosamine 1-phosphate; UDP-L-arabinofuranose; 1,6-Anhydro-N-acetyl-beta-muramate; N-Acetylmuramic acid alpha-1-phosphate; alpha-D-Galactosamine 1-phosphate

Modules complete in this genome
- UDP-Glc biosynthesis, Glc => UDP-Glc (M00549)
- UDP-Gal biosynthesis, Gal => UDP-Gal (M00554)
- UDP-GlcNAc biosynthesis, eukaryotes, Fru-6P => UDP-GlcNAc (M00892)
- UDP-GlcNAc biosynthesis, GlcNAc => UDP-GlcNAc (M01003)
- GDP-Man biosynthesis, Man => GDP-Man (M01015)
- GDP-L-Fuc biosynthesis, L-Fuc => GDP-L-Fuc (M01001)
- GDP-Man biosynthesis, Fru-6P => GDP-Man (M01000)

Related pathways
- Glycolysis / Gluconeogenesis; Pentose and glucuronate interconversions; Fructose and mannose metabolism; Galactose metabolism; Ascorbate and aldarate metabolism; Starch and sucrose metabolism; N-Glycan biosynthesis; Neomycin, kanamycin and gentamicin biosynthesis; Biosynthesis of various nucleotide sugars
